Organism: Lactobacillus rodentium. Proteins placed by automatic annotation (unreviewed entries).

Sub-pathway: D-alanine from L-alanine
Step 1 of 1: alanine racemase (EC 5.1.1.1). Genes: alr (LrDSM24759_00940, A0A2Z6TDH9)
  L-alanine = D-alanine [RHEA:20249]

Pathway: D-alanine biosynthesis (amino-acid biosynthesis) in Lactobacillus rodentium.
